EMBL GEMs Gordonia effusa NBRC 100432: Sulfur metabolism
Organism: Gordonia effusa NBRC 100432
5 reactions and 4 genes.
The model file names no subsystems; reactions are grouped by the subsystem or pathway that their identifiers have in BiGG, VMH, KEGG or MetaCyc, so a group may be only a fragment of its pathway.

- Reduced FMN + O2 + Taurine → Aminoacetaldehyde + FMN + H+ + H2O + Sulfite in the cytosol. FMNH2 dependent monooxygenase, encoded by WP_007316311.1.
- Aminoacetaldehyde + H2O + Nicotinamide adenine dinucleotide → Glycine + 2 H+ + Nicotinamide adenine dinucleotide - reduced in the cytosol. Aminoacetaldehyde oxidation, encoded by WP_007319149.1.
- 2 Reduced glutathione + Thiosulfate ⇌ Oxidized glutathione + Hydrogen sulfide + Sulfite in the cytosol. Thiosulfate Reductase (EC 2.8.1.3), no gene assigned.
- H2O + Bimane conjugated mycothiol (mtb) → 1D-myo-inositol 2-deoxy-D-glucopyranoside + Acetyl-cystine-bimane in the cytosol. MSHAMID, encoded by WP_007319807.1.
- Acetyl-CoA + Cys-1D-myo-inositol 2-deoxy-D-glucopyranoside → Coenzyme A + Mycothiol (reduced) in the cytosol. Mycothiol synthase, encoded by WP_007319272.1.